Organism: Colletotrichum tanaceti. Proteins placed by automatic annotation (unreviewed entries).

Sub-pathway: (R)-pantoate from 3-methyl-2-oxobutanoate
Step 1 of 2: 3-methyl-2-oxobutanoate hydroxymethyltransferase (EC 2.1.2.11). Genes: panB (CTA1_3840, A0A4U6XRG0)
  (6R)-5,10-methylene-5,6,7,8-tetrahydrofolate + 3-methyl-2-oxobutanoate + H2O = 2-dehydropantoate + (6S)-5,6,7,8-tetrahydrofolate [RHEA:11824]

Sub-pathway: (R)-pantothenate from (R)-pantoate and beta-alanine
Step 1 of 1: pantoate--beta-alanine ligase (AMP-forming) (EC 6.3.2.1). Genes: panC (CTA1_4228, A0A4U6XIU1)
  (R)-pantoate + beta-alanine + ATP = (R)-pantothenate + AMP + diphosphate + H(+) [RHEA:10912]

Pathway: (R)-pantothenate biosynthesis (cofactor biosynthesis) in Colletotrichum tanaceti.
